Prephenate biosynthesis in Candidatus Vecturithrix granuli

Class: Metabolic intermediate biosynthesis. Proteins placed by automatic annotation (unreviewed entries).

Sub-pathway: prephenate from chorismate
Step 1 of 1: chorismate mutase (EC 5.4.99.5); prephenate dehydratase (EC 4.2.1.51). Genes: U27_03442 (A0A081BVX5)
  chorismate = prephenate [RHEA:13897]
  prephenate + H(+) = 3-phenylpyruvate + CO2 + H2O [RHEA:21648]
